Photosynthesis > photophosphorylation > photosystem II > assembly > psbA-translation activator (HCF173)
Saccharum spontaneum, MapMan bin assignment (PLAZA 5.0)

Identifier: 1.1.1.3.19
Parent bin: Photosynthesis > photophosphorylation > photosystem II > assembly

Genes assigned to this bin (7):
Sspon.08G0001940-1A, Sspon.08G0001940-1P, Sspon.08G0001940-2B, Sspon.08G0001940-2P, Sspon.08G0001940-3C, Sspon.08G0001940-3P, Sspon.08G0001940-4D
